A KEGG organism pathway
Organism: Vibrio pelagius (Prokaryotes > Bacteria > other Gammaproteobacteria > Vibrio)
The steps and any description are KEGG's general ones. This genome's genes are matched to them by orthology.

## Reaction sequence 1 (genes listed for only part of it)
Step 1: L-Glutamate => 4-Aminobutanoate. Reaction R00261. No gene is listed for this step.
Step 2: 4-Aminobutanoate <=> Succinate semialdehyde. 4-Aminobutanoate + 2-Oxoglutarate <=> Succinate semialdehyde + L-Glutamate (R01648, EC 2.6.1.19). Catalysed by 4-aminobutyrate aminotransferase / (S)-3-amino-2-methylpropionate transaminase / 5-aminovalerate transaminase: gabT (LZI70_19080).
Step 3: Succinate semialdehyde => Succinate. Succinate semialdehyde + NAD+ + H2O <=> Succinate + NADH + H+ (R00713, EC 1.2.1.16). Catalysed by succinate-semialdehyde dehydrogenase / glutarate-semialdehyde dehydrogenase: LZI70_19085. Alternatively: Succinate semialdehyde + NADP+ + H2O <=> Succinate + NADPH + H+ (R00714, EC 1.2.1.16, 1.2.1.79). Catalysed by succinate-semialdehyde dehydrogenase / glutarate-semialdehyde dehydrogenase: LZI70_19085.

## Further reactions
  Acetyl-CoA <=> Acetoacetyl-CoA. 2 Acetyl-CoA <=> CoA + Acetoacetyl-CoA (R00238, EC 2.3.1.9). Catalysed by acetyl-CoA C-acetyltransferase: LZI70_17255.
  Acetoacetate => Acetoacetyl-CoA. ATP + Acetoacetate + CoA <=> AMP + Diphosphate + Acetoacetyl-CoA (R01357, EC 6.2.1.16). Catalysed by acetoacetyl-CoA synthetase: LZI70_13830.
  Succinate <=> Fumarate. Quinone + Succinate <=> Hydroquinone + Fumarate (R02164, EC 1.3.5.1). Catalysed by succinate dehydrogenase flavoprotein subunit: sdhA (LZI70_11090); succinate dehydrogenase iron-sulfur subunit: LZI70_11095; succinate dehydrogenase cytochrome b subunit: sdhC (LZI70_11080); succinate dehydrogenase membrane anchor subunit: sdhD (LZI70_11085); succinate dehydrogenase flavoprotein subunit: frdA (LZI70_05810); succinate dehydrogenase iron-sulfur subunit: LZI70_05815; succinate dehydrogenase subunit C: frdC (LZI70_05820); succinate dehydrogenase subunit D: frdD (LZI70_05825).
  Pyruvate => Acetyl-CoA. Acetyl-CoA + Formate <=> CoA + Pyruvate (R00212, EC 2.3.1.54). Catalysed by formate C-acetyltransferase: pflB (LZI70_02045).
  Pyruvate => (S)-2-Acetolactate. (S)-2-Acetolactate + CO2 <=> 2 Pyruvate (R00226, EC 2.2.1.6). Catalysed by acetolactate synthase I/II/III large subunit: LZI70_05080, ilvG (LZI70_07050); acetolactate synthase I/III small subunit: ilvN (LZI70_05075); acetolactate synthase II small subunit: ilvM (LZI70_07045).
  Butanal => Butanoyl-CoA. Butanal + CoA + NAD+ <=> Butanoyl-CoA + NADH + H+ (R01172, EC 1.2.1.10). Catalysed by acetaldehyde dehydrogenase / alcohol dehydrogenase: adhE (LZI70_11795).
  Crotonoyl-CoA => Butanoyl-CoA. Butanoyl-CoA + NAD+ <=> Crotonoyl-CoA + NADH + H+ (R01171, EC 1.3.1.44). Catalysed by enoyl-[acyl-carrier protein] reductase / trans-2-enoyl-CoA reductase (NAD+): LZI70_12985, LZI70_16720, LZI70_17895.
  Crotonoyl-CoA <=> (S)-3-Hydroxybutanoyl-CoA. (S)-3-Hydroxybutanoyl-CoA <=> Crotonoyl-CoA + H2O (R03026, EC 4.2.1.17). Catalysed by 3-hydroxyacyl-CoA dehydrogenase / enoyl-CoA hydratase / 3-hydroxybutyryl-CoA epimerase: fadJ (LZI70_02705); 3-hydroxyacyl-CoA dehydrogenase / enoyl-CoA hydratase / 3-hydroxybutyryl-CoA epimerase / enoyl-CoA isomerase: fadB (LZI70_06820), fadB (LZI70_17885).
  (S)-3-Hydroxybutanoyl-CoA <=> Acetoacetyl-CoA. (S)-3-Hydroxybutanoyl-CoA + NAD+ <=> Acetoacetyl-CoA + NADH + H+ (R01975, EC 1.1.1.35). Catalysed by 3-hydroxyacyl-CoA dehydrogenase / enoyl-CoA hydratase / 3-hydroxybutyryl-CoA epimerase: fadJ; 3-hydroxyacyl-CoA dehydrogenase / enoyl-CoA hydratase / 3-hydroxybutyryl-CoA epimerase / enoyl-CoA isomerase: fadB.
  (S)-3-Hydroxybutanoyl-CoA <=> (R)-3-Hydroxybutanoyl-CoA (R03276, EC 5.1.2.3). Catalysed by 3-hydroxyacyl-CoA dehydrogenase / enoyl-CoA hydratase / 3-hydroxybutyryl-CoA epimerase: fadJ; 3-hydroxyacyl-CoA dehydrogenase / enoyl-CoA hydratase / 3-hydroxybutyryl-CoA epimerase / enoyl-CoA isomerase: fadB.
  (R)-3-Hydroxybutanoyl-CoA <=> Acetoacetyl-CoA. (R)-3-Hydroxybutanoyl-CoA + NADP+ <=> Acetoacetyl-CoA + NADPH + H+ (R01977, EC 1.1.1.36). Catalysed by acetoacetyl-CoA reductase: LZI70_17260.
  (R)-3-Hydroxybutanoyl-CoA <=> Poly-beta-hydroxybutyrate. n (R)-3-Hydroxybutanoyl-CoA <=> Poly-beta-hydroxybutyrate + n CoA (R04254, EC 2.3.1.304). Catalysed by poly[(R)-3-hydroxyalkanoate] polymerase subunit PhaC: phaC (LZI70_17245).
  Glutaconyl-1-CoA => Crotonoyl-CoA. Glutaconyl-1-CoA <=> Crotonoyl-CoA + CO2 (R03028, EC 1.3.8.6, 7.2.4.5). Catalysed by carboxybiotin decarboxylase: LZI70_09520.

## Compounds on the reference map, across all species
Pyruvate; Acetyl-CoA; L-Glutamate; 2-Oxoglutarate; Succinate; Succinyl-CoA; Fumarate; Methanol; Butanoyl-CoA; Acetoacetate; Acetone; Succinate semialdehyde; Butanoic acid; Acetoacetyl-CoA; 4-Aminobutanoate; (S)-3-Hydroxy-3-methylglutaryl-CoA; (R)-Malate; Diacetyl; (R)-Acetoin; Crotonoyl-CoA; 4-Hydroxybutanoic acid; (R)-3-Hydroxybutanoate; (S)-3-Hydroxybutanoyl-CoA; Maleic acid; Butanal; (S)-Acetoin; Propan-2-ol; Vinylacetyl-CoA; Glutaconyl-1-CoA; Butanoylphosphate; 2-Hydroxyglutarate; (R,R)-Butane-2,3-diol; (S,S)-Butane-2,3-diol; 2-Hydroxyglutaryl-CoA; (R)-3-Hydroxybutanoyl-CoA; (R)-3-((R)-3-Hydroxybutanoyloxy)butanoate; (S)-2-Acetolactate; 1-Butanol; Poly-beta-hydroxybutyrate; 3-Butynoate; 3-Butyn-1-al; 3-Butyn-1-ol; 4-Hydroxybutyryl-CoA; Methyl acetate; meso-2,3-Butanediol; Propane; Butane

This pathway is Butanoate metabolism - Vibrio pelagius.
KEGG pathway vpg00650
Class: Metabolism > Carbohydrate metabolism

## Related pathways
  Glycolysis / Gluconeogenesis; Citrate cycle (TCA cycle); Alanine, aspartate and glutamate metabolism; Arginine and proline metabolism; Pyruvate metabolism; Vitamin B6 metabolism
